Fatty acids biosynthesis in Saccharospirillum mangrovi HK-33

Genome GCF_003367315.1 (Gammaproteobacteria); 14 of 15 orthologous groups present.

- AccA, Acetyl-CoA carboxylase alpha subunit (COG0825; EC 6.4.1.2): DW349_RS05700 (WP_108126847.1, 318 aa)
  hydrogencarbonate + acetyl-CoA + ATP = malonyl-CoA + ADP + phosphate + H(+)
- AccB, Biotin carboxyl carrier protein (COG0511): DW349_RS05830 (WP_108126807.1, 597 aa), DW349_RS13170 (WP_108126413.1, 152 aa)
- AccC, Biotin carboxylase (COG0439; EC 6.3.4.14): DW349_RS13175 (WP_108126414.1, 448 aa)
  N(6)-biotinyl-L-lysyl-[protein] + hydrogencarbonate + ATP = N(6)-carboxybiotinyl-L-lysyl-[protein] + ADP + phosphate + H(+)
- AccD, Acetyl-CoA carboxylase beta subunit (COG0777; EC 6.4.1.2): DW349_RS09675 (WP_108125427.1, 290 aa)
  hydrogencarbonate + acetyl-CoA + ATP = malonyl-CoA + ADP + phosphate + H(+)
- FabD, Malonyl CoA-acyl carrier protein transacylase (COG0331; EC 2.3.1.39): DW349_RS08690 (WP_108127179.1, 312 aa)
  holo-[ACP] + malonyl-CoA = malonyl-[ACP] + CoA
- FabH, 3-oxoacyl-[acyl-carrier-protein] synthase III (COG0332; EC 2.3.1.41;EC 2.3.1.180): DW349_RS01670 (WP_198650571.1, 329 aa), DW349_RS12670 (WP_108124969.1, 379 aa)
  a fatty acyl-[ACP] + malonyl-[ACP] + H(+) = a 3-oxoacyl-[ACP] + holo-[ACP] + CO2; malonyl-[ACP] + acetyl-CoA + H(+) = 3-oxobutanoyl-[ACP] + CO2 + CoA
- FabG, 3-oxoacyl-[acyl-carrier-protein] reductase (COG1028; EC 1.1.1.100): DW349_RS00850 (WP_108125792.1, 252 aa), DW349_RS05440 (WP_108126948.1, 259 aa), DW349_RS07570 (WP_108124863.1, 255 aa), DW349_RS07890 (WP_108124480.1, 255 aa), DW349_RS08695 (WP_108127177.1, 246 aa), DW349_RS09000 (WP_108127067.1, 202 aa), DW349_RS09060 (WP_108127044.1, 251 aa), DW349_RS09620 (WP_108125416.1, 249 aa), DW349_RS10105 (WP_108125503.1, 264 aa), DW349_RS10335 (WP_198650484.1, 289 aa), DW349_RS11895 (WP_108125113.1, 241 aa), DW349_RS13545 (WP_108126485.1, 252 aa), DW349_RS13730 (WP_108126521.1, 699 aa), DW349_RS14630 (WP_108123934.1, 245 aa), DW349_RS15545 (WP_108124100.1, 243 aa), DW349_RS16330 (WP_108124248.1, 302 aa), DW349_RS17140 (WP_108126574.1, 245 aa)
  a (3R)-hydroxyacyl-[ACP] + NADP(+) = a 3-oxoacyl-[ACP] + NADPH + H(+)
- FabA, 3-hydroxymyristoyl/3-hydroxydecanoyl-[acyl carrier protein] dehydratase (COG0764; EC 4.2.1.59): DW349_RS05675 (WP_108126857.1, 152 aa), DW349_RS06615 (WP_108124720.1, 173 aa)
  a (3R)-hydroxyacyl-[ACP] = a (2E)-enoyl-[ACP] + H2O
- FabB, 3-oxoacyl-[acyl-carrier-protein] synthase (COG0304; EC 2.3.1.41): DW349_RS06610 (WP_108124721.1, 405 aa), DW349_RS08180 (WP_108124431.1, 609 aa), DW349_RS08705 (WP_108127173.1, 412 aa), DW349_RS16605 (WP_108124301.1, 404 aa)
  a fatty acyl-[ACP] + malonyl-[ACP] + H(+) = a 3-oxoacyl-[ACP] + holo-[ACP] + CO2
- PaaJ, Acetyl-CoA acetyltransferase (COG0183; EC 2.3.1.9): DW349_RS07715 (WP_108124514.1, 391 aa), DW349_RS09330 (WP_108125362.1, 391 aa), DW349_RS15585 (WP_108124108.1, 379 aa), DW349_RS15930 (WP_108124172.1, 394 aa)
  2 acetyl-CoA = acetoacetyl-CoA + CoA
- FadB, 3-hydroxyacyl-CoA dehydrogenase (COG1250; EC 1.1.1.35): DW349_RS09335 (WP_108125363.1, 714 aa)
  a (3S)-3-hydroxyacyl-CoA + NAD(+) = a 3-oxoacyl-CoA + NADH + H(+)
- CaiD, Enoyl-CoA hydratase/carnithine racemase (COG1024; EC 4.2.1.17;EC 4.2.1.149): DW349_RS07710 (WP_108124515.1, 355 aa), DW349_RS09020 (WP_108127060.1, 253 aa), DW349_RS09335 (WP_108125363.1, 714 aa), DW349_RS11205 (WP_108125254.1, 250 aa), DW349_RS11570 (WP_108125172.1, 256 aa)
  (1) a 4-saturated-(3S)-3-hydroxyacyl-CoA = a (3E)-enoyl-CoA + H2O. (2) a (3S)-3-hydroxyacyl-CoA = a (2E)-enoyl-CoA + H2O; (R)-carnitinyl-CoA = crotonobetainyl-CoA + H2O
- CaiA, Acyl-CoA dehydrogenase (COG1960; EC 1.3.99.-): DW349_RS03895 (WP_108126228.1, 864 aa), DW349_RS14850 (WP_108123973.1, 587 aa), DW349_RS14855 (WP_108123974.1, 593 aa), DW349_RS16510 (WP_108124282.1, 564 aa)
- AcpP, Acyl carrier protein (COG0236): DW349_RS08700 (WP_108127175.1, 78 aa)
Not found in this genome: FabI (COG0623)
